Organism: Pisum sativum
Source: MapMan bin assignment (PLAZA 5.0)

Receptor protein (4):
Psat7g077280, Psat7g004720, Psat2g004360, Psat5g097280

Transducer (9):
Psat0s4897g0080, Psat1g186240, Psat4g220680, Psat5g295840, Psat5g296160, Psat5g302360, Psat6g148480, Psat6g169520, Psat7g257040

Signalling pathway activator (1):
Psat6g161920

B-type ARR response activator (13):
Psat5g128280, Psat0s1646g0080, Psat1g092240, Psat4g007520, Psat7g006800, Psat5g093760, Psat4g173920, Psat1g158000, Psat6g027120, Psat6g046000, Psat1g022320, Psat5g031840, Psat1g080000

A-type ARR response negative regulator (7):
Psat0s1409g0120, Psat0s2917g0080, Psat0s644g0040, Psat4g055760, Psat4g192080, Psat5g068440, Psat5g220920

MapMan bin: Phytohormone action > cytokinin > perception and signal transduction
Identifier: 11.4.2
Parent bin: Phytohormone action > cytokinin
Child terms with annotated genes: Phytohormone action > cytokinin > perception and signal transduction > receptor protein (AHK) (4); Phytohormone action > cytokinin > perception and signal transduction > signal transducer (AHP) (9); Phytohormone action > cytokinin > perception and signal transduction > signalling pathway activator (CKI1) (1); Phytohormone action > cytokinin > perception and signal transduction > B-type ARR response activator (13); Phytohormone action > cytokinin > perception and signal transduction > A-type ARR response negative regulator (7)
